Proline degradation in Allobacillus halotolerans BCRC 17939

Genome GCF_028743495.1 (Bacilli); 2 of 2 orthologous groups present.

- AdhE, Succinate-semialdehyde dehydrogenase (COG1012; EC 1.2.1.16): PT602_RS01650 (WP_216687572.1, 518 aa), PT602_RS06715 (WP_144158628.1, 456 aa), PT602_RS09650 (WP_216687757.1, 484 aa), PT602_RS09680 (WP_144163043.1, 511 aa), PT602_RS12760 (WP_144162899.1, 485 aa)
  (1) succinate semialdehyde + NADP(+) + H2O = succinate + NADPH + 2 H(+). (2) succinate semialdehyde + NAD(+) + H2O = succinate + NADH + 2 H(+)
- PutA, Proline dehydrogenase (COG0506; EC 1.5.5.2): PT602_RS09455 (WP_216686997.1, 304 aa)
  L-proline + a quinone = (S)-1-pyrroline-5-carboxylate + a quinol + H(+)
